One subsystem of EMBL GEMs Hamadaea tsunoensis DSM 44101, a genome-scale metabolic model of Hamadaea tsunoensis DSM 44101: 4 reactions.
The model file names no subsystems; reactions are grouped by the subsystem or pathway that their identifiers have in BiGG, VMH, KEGG or MetaCyc, so a group may be only a fragment of its pathway.

1. Galactosyltransferase LPS O antigen biosynthesis
   Undecaprenyl phosphate + UDPgalactose -> UMP + Undecaprenyl-diphosphate-galactose  (cytosol)

2. Rhamnosyl transferase LPS O antigen biosynthesis
   DTDP-L-rhamnose + Undecaprenyl-diphosphate-galactose -> DTDP + H+ + Undecaprenyl-diphosphate-galactose-rhamnose  (cytosol)

3. Mannosyl transferase LPS O antigen biosynthesis
   GDP-D-mannose + Undecaprenyl-diphosphate-galactose-rhamnose -> GDP + H+ + Undecaprenyl-diphosphate-galactose-rhamnose-mannose  (cytosol)

4. Abequosyl transferase LPS O antigen biosynthesis
   Undecaprenyl-diphosphate-galactose-rhamnose-mannose + CDP-abequose -> CDP + H+ + Undecaprenyl diphosphate galactose-rhamnose-mannose-abequose  (cytosol)

Subsystem: Lipopolysaccharide Biosynthesis / Recycling